Organism: Physcomitrium patens
Source: MapMan bin assignment (PLAZA 5.0)

Genes assigned to this bin (1):
- LOC112287061 (protein PHYLLO, chloroplastic)

MapMan bin: Coenzyme metabolism > phylloquinone biosynthesis > multifunctional phylloquinone biosynthesis protein (PHYLLO)
Identifier: 7.14.3
Parent bin: Coenzyme metabolism > phylloquinone biosynthesis
